L-homocysteine biosynthesis in Zemynaea arenosa

Class: Amino-acid biosynthesis. Proteins placed by automatic annotation (unreviewed entries).

Sub-pathway: L-homocysteine from S-adenosyl-L-homocysteine
Step 1 of 1: adenosylhomocysteinase (EC 3.13.2.1). Genes: ahcY (E4L96_16545, A0A4Y9S432)
  S-adenosyl-L-homocysteine + H2O = L-homocysteine + adenosine [RHEA:21708]
